A KEGG organism pathway
Organism: Streptomyces dengpaensis (Prokaryotes > Bacteria > Actinomycetota > Streptomyces)
Derived from the reference map by orthology, which does not show that the pathway is active here.

Reactions:
  L-Tryptophan => L-Formylkynurenine. L-Tryptophan + Oxygen <=> L-Formylkynurenine (R00678, EC 1.13.11.11). Catalysed by tryptophan 2,3-dioxygenase: C4B68_18580, C4B68_39090.
  3-Hydroxy-L-kynurenine => 3-Hydroxyanthranilate. 3-Hydroxy-L-kynurenine + H2O <=> 3-Hydroxyanthranilate + L-Alanine (R02668, EC 3.7.1.3). Catalysed by kynureninase: kynU (C4B68_18575), C4B68_39095.
  3-Hydroxyanthranilate => Cinnavalininate. 2 3-Hydroxyanthranilate + 4 Oxygen <=> Cinnavalininate + 2 Superoxide + 2 Hydrogen peroxide + 2 H+ (R02670, EC 1.11.1.21, 1.11.1.6). Catalysed by catalase: C4B68_13515; catalase-peroxidase: katG (C4B68_04505), katG (C4B68_05850).
  Indole-3-acetaldehyde => Indole-3-acetate. Indole-3-acetaldehyde + NAD+ + H2O <=> Indole-3-acetate + NADH + H+ (R02678, EC 1.2.1.3). Catalysed by aldehyde dehydrogenase (NAD+): C4B68_14940, C4B68_17880, C4B68_28260, C4B68_32030, C4B68_37105.
  (Indol-3-yl)acetamide => Indole-3-acetate. (Indol-3-yl)acetamide + H2O <=> Indole-3-acetate + Ammonia (R03096, EC 3.5.1.4). Catalysed by amidase: C4B68_03720, C4B68_03940, C4B68_07285, C4B68_16655.
  3-Indoleacetonitrile => Indole-3-acetate. 3-Indoleacetonitrile + 2 H2O <=> Indole-3-acetate + Ammonia (R03093, EC 3.5.5.1). Catalysed by nitrilase: C4B68_01760.
  L-Formylkynurenine => Formylanthranilate. L-Formylkynurenine + H2O <=> Formylanthranilate + L-Alanine (R03936, EC 3.7.1.3). Catalysed by kynureninase: kynU, C4B68_39095.
  L-Kynurenine => Anthranilate. L-Kynurenine + H2O <=> Anthranilate + L-Alanine (R00987, EC 3.7.1.3). Catalysed by kynureninase: kynU, C4B68_39095.
  2-Oxoadipate => Glutaryl-CoA. 2-Oxoadipate + CoA + NAD+ <=> Glutaryl-CoA + CO2 + NADH + H+ (R01933, EC 1.2.1.-). Catalysed by dihydrolipoyl dehydrogenase: lpdA (C4B68_29285), lpdA (C4B68_37860).
  Glutaryl-CoA => Crotonoyl-CoA. Glutaryl-CoA + Electron-transferring flavoprotein <=> Crotonoyl-CoA + Reduced electron-transferring flavoprotein + CO2 (R02488, EC 1.3.8.6). Catalysed by glutaryl-CoA dehydrogenase: C4B68_31790, C4B68_38790.
  Crotonoyl-CoA => (S)-3-Hydroxybutanoyl-CoA. (S)-3-Hydroxybutanoyl-CoA <=> Crotonoyl-CoA + H2O (R03026, EC 4.2.1.17). Catalysed by enoyl-CoA hydratase: C4B68_11970; 3-hydroxyacyl-CoA dehydrogenase / enoyl-CoA hydratase / 3-hydroxybutyryl-CoA epimerase: C4B68_04965.
  (S)-3-Hydroxybutanoyl-CoA => Acetoacetyl-CoA. (S)-3-Hydroxybutanoyl-CoA + NAD+ <=> Acetoacetyl-CoA + NADH + H+ (R01975, EC 1.1.1.35). Catalysed by 3-hydroxyacyl-CoA dehydrogenase / enoyl-CoA hydratase / 3-hydroxybutyryl-CoA epimerase: C4B68_04965.
  Acetoacetyl-CoA => Acetyl-CoA. 2 Acetyl-CoA <=> CoA + Acetoacetyl-CoA (R00238, EC 2.3.1.9). Catalysed by acetyl-CoA C-acetyltransferase: C4B68_04970, C4B68_12300, C4B68_23840, C4B68_37065.
  5-Hydroxyindoleacetaldehyde => 5-Hydroxyindoleacetate. 5-Hydroxyindoleacetaldehyde + NAD+ + H2O <=> 5-Hydroxyindoleacetate + H+ + NADH (R04903, EC 1.2.1.3). Catalysed by aldehyde dehydrogenase (NAD+): C4B68_14940, C4B68_17880, C4B68_28260, C4B68_32030, C4B68_37105.
  Melatonin => 6-Hydroxymelatonin. Melatonin + [Reduced NADPH---hemoprotein reductase] + Oxygen <=> 6-Hydroxymelatonin + [Oxidized NADPH---hemoprotein reductase] + H2O (R03629, EC 1.14.14.1). Catalysed by cytochrome P450 / NADPH-cytochrome P450 reductase: C4B68_19785.

The pathway described above: Tryptophan metabolism - Streptomyces dengpaensis
KEGG pathway sdx00380
Class: Metabolism > Amino acid metabolism
